Ube2i
Organism: Rattus norvegicus (translated from human by orthology)
Evidence: text mining, prediction, high-throughput screens or automatic expansion of pathway diagrams; not curated as such by hand
Identifier: P63281
Protein name: SUMO-conjugating enzyme UBC9

Text-mined or predicted regulation:
1. D4A0S1 induces transcription of Ube2i [ExTRI; PMID 19744555]
2. Nr2f1 induces transcription of Ube2i [ExTRI; PMID 14765993]
3. Nr3c2 induces transcription of Ube2i [ExTRI; PMID 17105732]
4. Zbtb17 induces transcription of Ube2i [ExTRI; PMID 17164289]
5. Transcription factors without a cited paper, each regulates transcription of Ube2i: A0A8I5ZMQ8, A6HC66, Fos, Foxa1, Gata2, Gata3, Hnf4a, Mitf, Prdm14, Tfap2c [PAZAR, DoRothEA confidence D]; A6KCI3, Creb1 [RegNetwork, TRED, DoRothEA confidence D]; E2f4, Zfp263 [ARACNe-GTEx, PAZAR, DoRothEA confidence D]; Egr1, Ets1 [JASPAR, PAZAR, DoRothEA confidence C]; Esr2 [JASPAR, ReMap, DoRothEA confidence C]; Irf3, Rara, Smad5, Srebf2 [ReMap, DoRothEA confidence D]
6. Phosphorylation at Ser71 by Mapkapk5 [PhosphoNetworks]